A pathway in Bos taurus.

Interactions (the order is not curated; it follows the arrows of the diagram):
1. MTMR2 -> Charcot-Marie-Tooth type 4B syndrome
2. PtdIns(4,5)P2 {P1, P4, P5} => Ins(1,4,5)P3 {P1, P5, P4} + DAG (catalysed by Beta isotypes; Gamma isotypes; Epsilon isotype; Delta isotypes; Eta isotypes; Zeta isotype (PLCB2, PLCH1, PLCG1, PLCB1, Phospholipase C, PLCB3, PLCB4, PLCG2, PLCE1, PLCD1, PLCD3, PLCD4, PLCH2, PLCZ1); Rhea 33180)
3. PtdIns(4,5)P2 {P1, P4, P5} => PtdIns(5)P {P5, P1} (catalysed by (4-phosphatase, PIP4P1, PIP4P2); Rhea 12282; PMID 16365287, 29056325)
4. PtdIns(4,5)P2 {P1, P4, P5} => PtdIns(3,4,5)P3 {P3, P4, P5, P1} (catalysed by (PIK3CG, PI-3 kinase I, PIK3CB, PIK3CA, PIK3CD); Rhea 21293)
5. PtdIns(4,5)P2 {P1, P4, P5} => PtdIns(4)P {P4, P1} (catalysed by OCRL; linked disease: Oculocerebrorenal syndrome of Lowe; Rhea 14426)
6. PtdIns(5)P {P5, P1} => PtdIns(4,5)P2 {P1, P4, P5} (catalysed by (PIP-4 kinase, PIP4K2A, PIP4K2C, PIP4K2B); Rhea 12281; The addition of a third phosphate to obtain PtdIns(4,5)P2 can be performed by two enzymes, which either add the phosphate at the D4 or D5 position in the inositol ring. This last phosphorylation step is depending on where the second phosphphate is located (D5 or D4 repectively). Rephrased from [PMID: 9367159]: "The type I enzyme PIP-4-kinase phosphorylates PtdIns-4-P at the D-5 position (of the inositol ring).The type II enzyme however ( abundant in some tissues), phosphorylates PtdIns-5-P at the D-4 position, and thus should be considered as a 4-OH kinase, or PIP(4)K."; PMID 9367159)
7. PtdIns(5)P {P5, P1} -> PtdIns(3,5)P2 {P1, P5, P3} (dashed line)
8. PtdIns(5)P {P5, P1} -> PtdIns {P1} (dashed line)
9. PtdIns(3,5)P2 {P1, P5, P3} => PtdIns(5)P {P5, P1} (catalysed by MTMRs (MTMR1, MTMR10, MTMR11, MTMR12, MTMR2, MTMR3, MTMR4, MTMR6, MTMR7, MTMR8, MTMR9, SBF2, SBF1), MTM1)
10. PtdIns(3,5)P2 {P1, P5, P3} -> PtdIns(3)P {P3, P1} (dashed line)
11. PtdIns(3)P {P3, P1} => PtdIns(3,5)P2 {P1, P5, P3} (catalysed by PIKFYVE; linked disease: Francois-Neetens fleck corneal dystrophy; Rhea 13610)
12. PtdIns(3)P {P3, P1} + H₂O => PtdIns {P1} + Phosphate (catalysed by MTM1, SACM1L, MTMRs (MTMR1, MTMR10, MTMR11, MTMR12, MTMR2, MTMR3, MTMR4, MTMR6, MTMR7, MTMR8, MTMR9, SBF2, SBF1); linked disease: Myotubular myopathy; Rhea 12317)
13. PtdIns(3)P {P3, P1} => PtdIns(3,4)P2 {P4, P1, P3} (catalysed by (PIP-4 kinase, PIP4K2A, PIP4K2C, PIP4K2B); Rhea 17195)
14. PtdIns {P1} -> PtdIns(5)P {P5, P1} (dashed line)
15. PtdIns {P1} => PtdIns(4)P {P4, P1} (catalysed by (4-phosphatase, PIP4P1, PIP4P2); Rhea 55654)
16. PtdIns {P1} + ATP => PtdIns(3)P {P3, P1} + (ADP, H⁺) (catalysed by PIK3C3; Rhea 12710)
17. PtdIns {P1} + Phosphate => PtdIns(3)P {P3, P1} + H₂O (catalysed by (PIK3CG, PI-3 kinase I, PIK3CB, PIK3CA, PIK3CD), (PIK3C2A, PI-3 kinase II, PIK3C2B, PIK3C2G); Rhea 12318)
18. PtdIns(4)P {P4, P1} => PtdIns(4,5)P2 {P1, P4, P5} (catalysed by (PIP5K1A, PIP5K1C, PIP5K1B); Rhea 14427)
19. PtdIns(4)P {P4, P1} => PtdIns {P1} (catalysed by (PIP-4 kinase, PIP4K2A, PIP4K2C, PIP4K2B); Rhea 55653)
20. PtdIns(4)P {P4, P1} => PtdIns(3,4)P2 {P4, P1, P3} (catalysed by (PIK3CG, PI-3 kinase I, PIK3CB, PIK3CA, PIK3CD); Rhea 18375)
21. PtdIns(3,4)P2 {P4, P1, P3} => PtdIns(3,4,5)P3 {P3, P4, P5, P1} (catalysed by (PIP5K1A, PIP5K1C, PIP5K1B); Rhea 25530)
22. PtdIns(3,4)P2 {P4, P1, P3} => PtdIns(4)P {P4, P1} (catalysed by PTEN; Rhea 18374; "PTEN protein acts as a phosphatase to dephosphorylate phosphatidylinositol (3,4,5)-trisphosphate (PtdIns (3,4,5)P3 or PIP3)." [https://en.wikipedia.org/wiki/PTEN_(gene)])
23. PtdIns(3,4)P2 {P4, P1, P3} => PtdIns(3)P {P3, P1} (catalysed by (4-phosphatase, PIP4P1, PIP4P2); Rhea 17194)
24. PtdIns(3,4,5)P3 {P3, P4, P5, P1} => PtdIns(4,5)P2 {P1, P4, P5} (catalysed by PTEN; Rhea 21294)
25. PtdIns(3,4,5)P3 {P3, P4, P5, P1} => PtdIns(3,4)P2 {P4, P1, P3} (catalysed by INPP5D; Rhea 25529)

Genes and proteins (49): PIP5K1A, PTEN, SACM1L, PLCB2, MTMR1, PIKFYVE, PLCH1, PIK3C2A, PLCG1, MTM1, OCRL, PLCB1, PIK3CG, PIP4P1, INPP5D, PIP5K1C, PIP4K2A, PIP4K2C, PIP4K2B, PIP4P2, PIP5K1B, PIK3CB, PIK3CA, PIK3CD, PLCB3, PLCB4, PLCG2, PLCE1, PLCD1, PLCD3, PLCD4, PLCH2, PLCZ1, MTMR10, MTMR11, MTMR12, MTMR2, MTMR3, MTMR4, MTMR6, MTMR7, MTMR8, MTMR9, SBF2, SBF1, PIK3C2B, PIK3C2G, PIK3C3, PIK3R4

Metabolites: PtdIns(5)P, DAG, ATP, H₂O, Phosphate, PtdIns(4,5)P2, PtdIns(3,5)P2, PtdIns, PtdIns(3)P, PtdIns(3,4)P2, PtdIns(4)P, PtdIns(3,4,5)P3, Ins(1,4,5)P3, ADP, H⁺

This is the pathway: Phosphoinositides metabolism
Bos taurus pathway, WikiPathways WP4971
This pathway was inferred from Homo sapiens pathway WP4971.gpml (WP4971_r140665) with a 83.0% conversion rate.
Classified as: Charcot-Marie-Tooth disease type 4B1; Fleck corneal dystrophy; phosphatidylinositol metabolic pathway; centronuclear myopathy; oculocerebrorenal syndrome

Phosphatidylinositols are a family of lipids under the phosphatidylglyceride class. This pathway specifies several metabolic conversions between PIP, PIP2, PIP3 and other metabolites. Phosphorylation sites on the individual metabolites are drawn as states, with the location added as a number.

The main interactions within this pathway are based on Figure 1 of Rusten et al., annotated with biochemical interaction database Rhea, and diseases (depicted in pink) with corresponding OMIM-identifiers. Dashed lines depict proposed interactions which have not been characterized (yet).

Notes on components:
- PtdIns(5)P {P5, P1}: aka phosphatidylinositol 5-phosphate
- PtdIns(5)P {P5, P1}: phosphorylated on position 1 and 5; position 1 connected to DAG.
- PtdIns(5)P {P5, P1}: Localization: Nucleus
- PtdIns(5)P {P5, P1}: Function: Apoptosis
- DAG: Diacylglycerol
- 4-phosphatase: From [https://www.qmul.ac.uk/sbcs/iubmb/enzyme/EC3/1/3/78.html and https://enzyme.expasy.org/EC/3.1.3.78] :"Two pathways exist in mammalian cells to degrade 1-phosphatidyl-1D-myo-inositol 4,5-bisphosphate [PtdIns(4,5)P2] [2]. One is catalysed by this enzyme... The enzyme from human is specific for PtdIns(4,5)P2 as substrate, as it cannot use PtdIns(3,4,5)P3, PtdIns(3,4)P2, PtdIns(3,5)P2, PtdIns5P, PtdIns4P or PtdIns3P [2].In humans, the enzyme is localized to late endosomal/lysosomal membranes [2]." [2]: [PMID: 16365287]
- SACM1L: Annotation based on Uniprot " Can also catalyze the hydrolysis of phosphatidylinositol 3-phosphate (PtdIns3P)" and EC.3.1.3.64
- PIP-4 kinase: According to Rhea, this is the EC class.
- MTM1: aka Myotubularin; gene name given in Fig. 1 of [PMID:16554828].
- PtdIns(4,5)P2 {P1, P4, P5}: phosphatidylinositol 4,5-bisphosphate
- PtdIns(4,5)P2 {P1, P4, P5}: Localization: Plasma membrane, Nucleus
- PtdIns(4,5)P2 {P1, P4, P5}: Function: Endocytosis, cytoskeletal dynamics
- INPP5D: EC:3.1.3.86. Annotated based on caption of Fig. 1 [PMID:16554828] and "Src homology 2 (SH2) domain containing inositol polyphosphate 5-phosphatase 1 (SHIP1)" [https://en.wikipedia.org/wiki/INPP5D]
- PIP5K1C: "PIP5Kγ, has three splicing variance; PIP5Kγ635, PIP5γ661, and PIP5Kγ687, making it one of the key regulators for producing PI(4,5)P2" [https://en.wikipedia.org/wiki/Phosphatidylinositol-4-phosphate_5-_kinases_(PIP5K)_in_neuronal_development]
- PtdIns(3,5)P2 {P1, P5, P3}: phosphorylated on position 1, 3 and 5; position 1 connected to DAG.
- PtdIns(3,5)P2 {P1, P5, P3}: Localization: Endosomes
- PtdIns(3,5)P2 {P1, P5, P3}: Function: Osmotic stress responses, signaling, vacuole homeostasis
- PtdIns {P1}: phosphorylated on position 1; position 1 connected to DAG.
- PtdIns(3)P {P3, P1}: phosphorylated on position 1 and 3; position 1 connected to DAG.
- PtdIns(3)P {P3, P1}: Localization: Endosomes
- PtdIns(3)P {P3, P1}: Function: Endocytic membrane traffic, autophagy, phagosome maturation
- PtdIns(3,4)P2 {P4, P1, P3}: phosphorylated on position 1, 3 and 4; position 1 connected to DAG.
- PtdIns(3,4)P2 {P4, P1, P3}: Localization: Plasma membrane
- PtdIns(3,4)P2 {P4, P1, P3}: Function: Signaling, phagocyte oxidase, cytoskeletal dynamics
- PtdIns(4)P {P4, P1}: phosphorylated on position 1 and 4; position 1 connected to DAG.
- PtdIns(4)P {P4, P1}: Localization: Golgi
- PtdIns(4)P {P4, P1}: Function: Golgi-to-PM traffic
- PtdIns(3,4,5)P3 {P3, P4, P5, P1}: phosphorylated on position 1, 3, 4 and 5; position 1 connected to DAG.
- PtdIns(3,4,5)P3 {P3, P4, P5, P1}: Localization: Plasma membrane
- PtdIns(3,4,5)P3 {P3, P4, P5, P1}: Function: Signaling, cytoskeletal dynamics
- Ins(1,4,5)P3 {P1, P5, P4}: phosphorylated on position 1,4 and 5.
- SBF2: aka Myotubularin-related protein 13
- SBF1: aka Myotubularin-related protein 5
- PI-3 kinase II: See also https://en.wikipedia.org/wiki/Class_II_PI_3-kinases
Literature for components:
- 4-phosphatase: PMID 16365287
- PTEN: PMID 29056325
- INPP5D: PMID 10716940
- PIK3R4: PMID 18215151
References:
- Poli A et al. (2019) Phosphatidylinositol 5 Phosphate (PI5P): From Behind the Scenes to the Front (Nuclear) Stage. Int J Mol Sci. PMID 31035587
- Rameh LE et al. (1997) A new pathway for synthesis of phosphatidylinositol-4,5-bisphosphate. Nature. PMID 9367159
- Malek M et al. (2017) PTEN Regulates PI(3,4)P2Signaling Downstream of Class I PI3K. Mol Cell. PMID 29056325
- Bolino A et al. (2000) Charcot-Marie-Tooth type 4B is caused by mutations in the gene encoding myotubularin-related protein-2. Nat Genet. PMID 10802647
- Backer JM (2008) The regulation and function of Class III PI3Ks:novel roles for Vps34. Biochem J. PMID 18215151
- Laporte J et al. (1996) A gene mutated in X-linked myotubular myopathy definesa new putative tyrosine phosphatase family conserved in yeast. Nat Genet. PMID 8640223
- Li S et al. (2005) Mutations in PIP5K3 are associated with François-Neetens mouchetée fleck corneal dystrophy. Am J Hum Genet. PMID 15902656
- Rohrschneider LR et al. (2000) Structure, function, and biology of SHIP proteins. Genes Dev. PMID 10716940
- Ungewickell A et al. . PMID 16365287
- Rusten TE et al. (2006) Analyzing phosphoinositides and their interacting proteins. Nat Methods. PMID 16554828